Base excision repair - Dendronephthya gigantea (soft corals)
KEGG pathway dgt03410
Organism: Dendronephthya gigantea (soft corals) (Eukaryotes > Animals > other Eumetazoa > Cnidarians)
Projected from a reference pathway through KEGG orthologs, so not all of it need apply to this organism.
Class: Genetic Information Processing > Replication and repair

[Genes]
  114521262: N-glycosylase/DNA lyase-like [K03660; EC 3.2.2.-, 4.2.99.18]
  114530287: endonuclease III-like protein 1 [K10773; EC 3.2.2.-, 4.2.99.18]
  114516123: uncharacterized protein LOC114516123 [K03648; EC 3.2.2.27]
  114515969: adenine DNA glycosylase-like [K03575; EC 3.2.2.31]
  114542884: adenine DNA glycosylase-like [K03575; EC 3.2.2.31]
  114536027: uncharacterized protein LOC114536027 [K03652; EC 3.2.2.21]
  114520836: uncharacterized protein LOC114520836 [K10801; EC 3.2.2.-]
  114530645: G/T mismatch-specific thymine DNA glycosylase-like [K20813; EC 3.2.2.29]
  114531495: uncharacterized protein LOC114531495 [K10771; EC 3.1.11.2]
  114536308: exodeoxyribonuclease-like isoform X1 [K10771; EC 3.1.11.2]
  114516702: bifunctional polynucleotide phosphatase/kinase-like isoform X1 [K08073; EC 3.1.3.32, 2.7.1.78]
  114522100: tyrosyl-DNA phosphodiesterase 1-like isoform X1 [K10862; EC 3.1.4.-]
  114523468: DNA polymerase beta-like [K02330; EC 2.7.7.7, 4.2.99.-]
  114519321: DNA polymerase lambda-like [K03512; EC 2.7.7.7, 4.2.99.-]
  114520273: poly [ADP-ribose] polymerase 1-like isoform X1 [K24070; EC 2.4.2.30]
  114516669: poly [ADP-ribose] polymerase 2-like [K28005; EC 2.4.2.30]
  114521091: uncharacterized protein LOC114521091 isoform X1 [K10798; EC 2.4.2.-]
  114538331: protein mono-ADP-ribosyltransferase PARP4-like [K10798; EC 2.4.2.-]
  114541662: protein mono-ADP-ribosyltransferase PARP4-like isoform X1 [K10798; EC 2.4.2.-]
  114523138: poly(ADP-ribose) glycohydrolase-like isoform X1 [K07759; EC 3.2.1.143]
  114525983: ADP-ribose glycohydrolase ARH3-like isoform X1 [K11687; EC 3.2.1.143]
  114540220: ADP-ribose glycohydrolase ARH3-like isoform X1 [K11687; EC 3.2.1.143]
  114523723: uncharacterized protein LOC114523723 isoform X1 [K10803]
  114528077: DNA repair protein XRCC1-like [K10803]
  114544281: LOW QUALITY PROTEIN: DNA polymerase subunit gamma-1-like [K02332; EC 2.7.7.7]
  114518854: DNA polymerase subunit gamma-2, mitochondrial-like [K02333]
  114517974: DNA ligase 3-like [K10776; EC 6.5.1.1]
  114534850: DNA polymerase delta catalytic subunit-like [K02327; EC 2.7.7.7]
  114542895: DNA polymerase delta catalytic subunit-like [K02327; EC 2.7.7.7]
  114529020: DNA polymerase delta subunit 2-like [K02328]
  114524591: DNA polymerase delta subunit 3-like isoform X1 [K03504]
  114520481: DNA polymerase delta subunit 4-like [K03505]
  114523714: DNA polymerase epsilon catalytic subunit A-like [K02324; EC 2.7.7.7]
  114525068: DNA polymerase epsilon subunit 2-like [K02325; EC 2.7.7.7]
  114540983: LOW QUALITY PROTEIN: DNA polymerase epsilon subunit 2-like [K02325; EC 2.7.7.7]
  114530909: DNA polymerase epsilon subunit 3-like [K02326; EC 2.7.7.7]
  114536290: DNA polymerase epsilon subunit 4-like [K03506; EC 2.7.7.7]
  114523112: proliferating cell nuclear antigen-like [K04802]
  114528463: replication factor C subunit 1-like [K10754]
  114523404: replication factor C subunit 4-like [K10755]
  114523736: replication factor C subunit 2-like [K10755]
  114523640: replication factor C subunit 5-like [K10756]
  114526905: replication factor C subunit 3-like [K10756]
  114516671: flap endonuclease 1-like [K04799; EC 3.1.-.-]
  114519524: DNA ligase 1-like [K10747; EC 6.5.1.1, 6.5.1.6, 6.5.1.7]
